# O-Antigen nucleotide sugar biosynthesis - Pigmentibacter sp. JX0631
KEGG pathway pij00541
Organism: Pigmentibacter sp. JX0631 (Prokaryotes > Bacteria > Bdellovibrionota > Pigmentibacter)
Genes are placed on KEGG's reference pathway by orthology. The organism may not use every step.
Class: Metabolism > Glycan biosynthesis and metabolism

The O-antigen is a repetitive glycan polymer with a repeat unit of two to six sugar residues, and comprises the outermost and immunogenic domain of the lipopolysaccharide (map00540). Most of the sugar residues are derived from nucleotide sugars and the genes for their biosynthesis seem to be well conserved among Gram-negative bacterial species. They include UDP-sugars synthesized from Glc-1P via UDP-Glc or from GlcNAc-1P via UDP-GlcNAc, GDP-sugars synthesized from Fru-6P via GDP-Man, and dTDP-sugars and CDP-sugars synthesized from Glc-1P via dTDP-Glc and CDP-Glc, respectively. CMP-sugars are also synthesized from UDP-GlcNAc. The O-antigen nucleotide sugar biosynthesis genes often form gene clusters with glycosyltransferase genes and other processing genes such as for translocation and polymerization.

## GDP-L-Fuc biosynthesis, GDP-Man => GDP-L-Fuc (module M01016, complete in this genome)
1. GDP-mannose => GDP-4-dehydro-6-deoxy-D-mannose. GDP-mannose <=> GDP-4-dehydro-6-deoxy-D-mannose + H2O (R00888, EC 4.2.1.47). Catalysed by GDPmannose 4,6-dehydratase: gmd (QEJ31_04515).
2. GDP-4-dehydro-6-deoxy-D-mannose => GDP-L-fucose. GDP-L-fucose + NADP+ <=> GDP-4-dehydro-6-deoxy-D-mannose + NADPH + H+ (R05692, EC 1.1.1.271). Catalysed by GDP-L-fucose synthase: QEJ31_04510.

## CDP-Abe biosynthesis, Glc-1P => CDP-Abe (module M01030, partly present)
1. D-Glucose 1-phosphate <=> CDP-glucose. CTP + D-Glucose 1-phosphate <=> Diphosphate + CDP-glucose (R00956, EC 2.7.7.33). Catalysed by glucose-1-phosphate cytidylyltransferase: QEJ31_04500.
2. CDP-glucose => CDP-4-dehydro-6-deoxy-D-glucose. CDP-glucose <=> CDP-4-dehydro-6-deoxy-D-glucose + H2O (R02426, EC 4.2.1.45). Catalysed by CDP-glucose 4,6-dehydratase: rfbG (QEJ31_04495).
3. CDP-4-dehydro-6-deoxy-D-glucose => CDP-4-dehydro-3,6-dideoxy-D-glucose. CDP-4-dehydro-3,6-dideoxy-D-glucose + NAD+ + H2O <=> CDP-4-dehydro-6-deoxy-D-glucose + NADH + H+ (R03391, EC 1.17.1.1). Catalysed by CDP-4-dehydro-6-deoxyglucose reductase, E1: rfbH (QEJ31_04490). Alternatively: CDP-4-dehydro-3,6-dideoxy-D-glucose + NADP+ + H2O <=> CDP-4-dehydro-6-deoxy-D-glucose + NADPH + H+ (R03392, EC 1.17.1.1). Catalysed by CDP-4-dehydro-6-deoxyglucose reductase, E1: rfbH.
4. CDP-4-dehydro-3,6-dideoxy-D-glucose => CDP-abequose. CDP-4-dehydro-3,6-dideoxy-D-glucose + NADPH + H+ <=> CDP-abequose + NADP+ (R08711, EC 1.1.1.341). Catalysed by CDP-abequose synthase: QEJ31_04365.

## dTDP-D-Fuc4NAc biosynthesis, Glc-1P => dTDP-D-Fuc4NAc (module M01025, partly present)
1. D-Glucose 1-phosphate => dTDP-glucose. dTTP + D-Glucose 1-phosphate <=> Diphosphate + dTDP-glucose (R02328, EC 2.7.7.24). Catalysed by glucose-1-phosphate thymidylyltransferase: rfbA (QEJ31_02400).
2. dTDP-glucose => dTDP-4-oxo-6-deoxy-D-glucose. dTDP-glucose <=> dTDP-4-oxo-6-deoxy-D-glucose + H2O (R06513, EC 4.2.1.46). Catalysed by dTDP-glucose 4,6-dehydratase: rfbB (QEJ31_02385), QEJ31_04350.
3. dTDP-4-oxo-6-deoxy-D-glucose => dTDP-4-amino-4,6-dideoxy-D-galactose. dTDP-4-amino-4,6-dideoxy-D-galactose + 2-Oxoglutarate <=> dTDP-4-oxo-6-deoxy-D-glucose + L-Glutamate (R04438, EC 2.6.1.59). Catalysed by dTDP-4-amino-4,6-dideoxygalactose transaminase: rffA (QEJ31_02040).
4. dTDP-4-amino-4,6-dideoxy-D-galactose => dTDP-4-acetamido-4,6-dideoxy-alpha-D-galactose. Reaction R10142. No gene is listed for this step.

## UDP-GalNAcA biosynthesis, UDP-GlcNAc => UDP-GalNAcA (module M01036, partly present)
1. UDP-N-acetyl-alpha-D-glucosamine => UDP-N-acetyl-2-amino-2-deoxy-D-glucuronate. UDP-N-acetyl-alpha-D-glucosamine + 2 NAD+ + H2O <=> UDP-N-acetyl-2-amino-2-deoxy-D-glucuronate + 2 NADH + 2 H+ (R00421, EC 1.1.1.136). Catalysed by UDP-N-acetyl-D-glucosamine/UDP-N-acetyl-D-galactosamine dehydrogenase: QEJ31_04325.
2. UDP-N-acetyl-2-amino-2-deoxy-D-glucuronate <=> UDP-N-acetyl-D-galactosaminuronic acid. Reaction R08706. No gene is listed for this step.
3. From the substrate of step 1: UDP-N-acetyl-alpha-D-glucosamine => UDP-N-acetyl-D-galactosamine. Reaction R00418. No gene is listed for this step.
4. UDP-N-acetyl-D-galactosamine => UDP-N-acetyl-D-galactosaminuronic acid. UDP-N-acetyl-D-galactosamine + 2 NAD+ + H2O <=> UDP-N-acetyl-D-galactosaminuronic acid + 2 NADH + 2 H+ (R06894, EC 1.1.1.-). Catalysed by UDP-N-acetyl-D-glucosamine/UDP-N-acetyl-D-galactosamine dehydrogenase: QEJ31_04325.

## Further reactions
  D-Mannose 1-phosphate <=> GDP-mannose. GTP + D-Mannose 1-phosphate <=> Diphosphate + GDP-mannose (R00885, EC 2.7.7.13). Catalysed by mannose-1-phosphate guanylyltransferase: QEJ31_01360.
  N-Acetyl-alpha-D-glucosamine 1-phosphate => UDP-N-acetyl-alpha-D-glucosamine. UTP + N-Acetyl-alpha-D-glucosamine 1-phosphate <=> Diphosphate + UDP-N-acetyl-alpha-D-glucosamine (R00416, EC 2.7.7.23). Catalysed by bifunctional UDP-N-acetylglucosamine pyrophosphorylase / glucosamine-1-phosphate N-acetyltransferase: QEJ31_11290.

## Other genes on the map
  QEJ31_01915: NAD-dependent epimerase/dehydratase family protein [K01784; EC 5.1.3.2]
  galE (QEJ31_06345): UDP-glucose 4-epimerase GalE [K01784; EC 5.1.3.2]
  QEJ31_04480: NAD-dependent epimerase/dehydratase family protein [K08679; EC 5.1.3.6]
  QEJ31_10415: class I mannose-6-phosphate isomerase [K01809; EC 5.3.1.8]

## Compounds on the reference map, across all species
UDP-glucose; UDP-N-acetyl-alpha-D-glucosamine; UDP-alpha-D-galactose; D-Fructose 6-phosphate; GDP-mannose; D-Glucose 1-phosphate; CMP-N-acetylneuraminate; UDP-glucuronate; UDP-N-acetyl-D-galactosamine; N-Acetylneuraminate; D-Mannose 6-phosphate; GDP-L-fucose; CDP-glucose; UDP-D-galacturonate; D-Mannose 1-phosphate; N-Acetyl-D-mannosamine; dTDP-4-dehydro-beta-L-rhamnose; dTDP-glucose; UDP-N-acetyl-D-mannosamine; CDP-4-dehydro-6-deoxy-D-glucose; GDP-4-dehydro-6-deoxy-D-mannose; CDP-abequose; UDP-L-iduronate; GDP-6-deoxy-D-talose; GDP-6-deoxy-D-mannose; dTDP-6-deoxy-beta-L-talose; dTDP-L-rhamnose; CDP-3,6-dideoxy-D-glucose; CDP-3,6-dideoxy-D-mannose; UDP-alpha-D-galactofuranose; dTDP-4-amino-4,6-dideoxy-D-glucose; CDP-4-dehydro-3,6-dideoxy-D-glucose; dTDP-4-amino-4,6-dideoxy-D-galactose; N-Acetyl-alpha-D-glucosamine 1-phosphate; UDP-N-acetyl-2-amino-2-deoxy-D-glucuronate; UDP-2-acetamido-4-dehydro-2,6-dideoxyglucose; UDP-2-acetamido-4-amino-2,4,6-trideoxy-alpha-D-glucose; dTDP-4-acetamido-4,6-dideoxy-D-glucose; UDP-N-acetyl-D-mannosaminouronate; dTDP-D-fucose; dTDP-4-oxo-6-deoxy-D-glucose; dTDP-3-oxo-6-deoxy-D-glucose; dTDP-3-amino-3,6-dideoxy-D-glucose; UDP-N-acetyl-D-galactosaminuronic acid; CDP-4-dehydro-3,6-dideoxy-D-glucose epimer; CDP-ascarylose; UDP-2,3-diacetamido-2,3-dideoxy-alpha-D-glucuronate; UDP-2,3-diacetamido-2,3-dideoxy-alpha-D-mannuronate; UDP-2-acetamido-2,6-dideoxy-beta-L-arabino-hexos-4-ulose; dTDP-3-amino-3,6-dideoxy-alpha-D-galactopyranose; dTDP-3-dehydro-6-deoxy-alpha-D-galactopyranose; UDP-4-amino-4,6-dideoxy-N-acetyl-beta-L-altrosamine; UDP-2,4-bis(acetamido)-2,4,6-trideoxy-beta-L-altropyranose; 2,4-Bis(acetamido)-2,4,6-trideoxy-beta-L-altropyranose; Pseudaminic acid; CMP-pseudaminic acid; dTDP-3-acetamido-3,6-dideoxy-alpha-D-galactopyranose; UDP-2-acetamido-3-amino-2,3-dideoxy-alpha-D-glucuronate; UDP-2-acetamido-2-deoxy-alpha-D-ribo-hex-3-uluronate; dTDP-4-acetamido-4,6-dideoxy-alpha-D-galactose; GDP-4-dehydro-3,6-dideoxy-alpha-D-mannose; GDP-beta-L-colitose; GDP-4-amino-4,6-dideoxy-alpha-D-mannose; GDP-4-acetamido-4,6-dideoxy-alpha-D-mannose; dTDP-alpha-D-fucofuranose; UDP-2-acetamido-2,6-dideoxy-beta-L-talose; UDP-2-acetamido-2,6-dideoxy-beta-L-lyxo-4-hexulose; UDP-N-acetyl-beta-L-fucosamine; UDP-2-acetamido-2-deoxy-alpha-D-galacturonamide; UDP-2,3-dideoxy-2-acetamido-3-acetamidino-alpha-D-mannuronic acid; UDP-2-acetamido-4-(D-alanylamino)-2,4,6-trideoxy-alpha-D-glucopyranose; UDP-2-acetamido-4-(D-alanylamino)-2,4,6-trideoxy-alpha-D-mannopyranose; 2-Acetamido-4-(D-alanylamino)-2,4,6-trideoxy-D-mannopyranose; 5-N-Acetyl-7-N-(D-alanyl)-legionaminic acid; CMP-5-N-acetyl-7-N-(D-alanyl)-legionaminic acid; UDP-2,4-diacetamido-2,4,6-trideoxy-beta-L-idose; UDP-2,4-diacetamido-2,4,6-trideoxy-beta-L-gulose; 2,4-Diacetamido-2,4,6-trideoxy-beta-L-gulose; 5,7-Diacetamido-3,5,7,9-tetradeoxy-L-glycero-D-galacto-non-2-ulosonic acid; CMP-5,7-diacetamido-3,5,7,9-tetradeoxy-L-glycero-D-galacto-non-2-ulosonic acid; dTDP-3-acetamido-3,6-dideoxy-alpha-D-glucose; UDP-2-acetamido-2,6-dideoxy-beta-L-mannose; UDP-2-acetamido-2,6-dideoxy-beta-L-glucose; UDP-2-acetamido-2,6-dideoxy-alpha-D-galactose; UDP-2-acetamido-2,6-dideoxy-alpha-D-glucose; UDP-2,6-dideoxy-2-acetamidino-beta-L-galactose; UDP-4-amino-4,6-dideoxy-N-acetyl-beta-L-idosamine; GDP-N-formyl-alpha-D-perosamine; UDP-2-acetamido-4-amino-2,4,6-trideoxy-D-galactose; UDP-2-acetamido-2-deoxy-L-altruronic acid

## Modules complete in this genome
  GDP-L-Fuc biosynthesis, GDP-Man => GDP-L-Fuc (M01016)

## Related pathways
  Amino sugar and nucleotide sugar metabolism
